L-rhamnose degradation in Gracilibacillus salitolerans

Class: Carbohydrate degradation. Proteins placed by automatic annotation (unreviewed entries).

Sub-pathway: glycerone phosphate from L-rhamnose
Step 1 of 3: L-rhamnose isomerase (EC 5.3.1.14). Genes: rhaA (GI584_11870, A0A5Q2TJ45)
  L-rhamnopyranose = L-rhamnulose [RHEA:23160]
